Protein homeostasis > ubiquitin-proteasome system > N-degron pathways > Arg/N-degron pathway > N-terminal modification > Nt-glutamine amidase (NTAQ)
Elaeis guineensis, MapMan bin assignment (PLAZA 5.0)

Identifier: 19.2.1.2.1.3
Parent bin: Protein homeostasis > ubiquitin-proteasome system > N-degron pathways > Arg/N-degron pathway > N-terminal modification

Genes assigned to this bin (1):
- p5.00_sc00032_p0030
